EMBL GEMs Microbacterium ginsengisoli DSM 18659: Inorganic Ion Transport and Metabolism
Organism: Microbacterium ginsengisoli DSM 18659
28 reactions and 16 genes.
The model file names no subsystems; reactions are grouped by the subsystem or pathway that their identifiers have in BiGG, VMH, KEGG or MetaCyc, so a group may be only a fragment of its pathway.

- H+ [cytosol] + 2 Chloride [periplasm] => 2 Chloride [cytosol] + H+ [periplasm]. Chloride transport out via proton antiport (2:1) (periplasm), encoded by RR49_RS09455.
- ATP [cytosol] + Cu2+ [cytosol] + H2O [cytosol] => ADP [cytosol] + H+ [cytosol] + Phosphate [cytosol] + Cu2+ [periplasm]. Copper (Cu+2) ABC transporter (periplasm) (EC 3.6.3.4), encoded by WP_045246022.1 or WP_045246585.1 or WP_045246906.1 or RR49_RS05575.
- 4 Fe2+ + 4 H+ + O2 => 4 Fe3+ + 2 H2O in the periplasm. Ferroxidase (EC 1.16.3.1), encoded by RR49_RS12550.
- Hydrogen sulfide + 2 O2 => 2 H+ + Sulfate in the cytosol. Hydrogen sulfide oxidation, no gene assigned.
- ATP [cytosol] + H2O [cytosol] + Hg2+ [cytosol] => ADP [cytosol] + H+ [cytosol] + Phosphate [cytosol] + Hg2+ [periplasm]. Mercury (Hg+2) ABC transporter (periplasm), encoded by WP_045246022.1 or WP_045246585.1 or WP_045246906.1.
- Potassium [cytosol] + H+ [periplasm] => H+ [cytosol] + Potassium [periplasm]. Potassium transport out via proton antiport (periplasm), encoded by WP_045247351.1.
- Sodium [cytosol] + 2 H+ [periplasm] => 2 H+ [cytosol] + Sodium [periplasm]. Sodium proton antiporter (H:NA is 2) (periplasm), encoded by WP_045248665.1.
- Sodium [cytosol] + H+ [periplasm] => H+ [cytosol] + Sodium [periplasm]. Sodium transport out via proton antiport (cytoplasm to periplasm), encoded by WP_045247351.1.
- Ammonium [periplasm] <=> Ammonium [cytosol]. Ammonia reversible transport (periplasm), spontaneous (no gene).
- ATP [cytosol] + H2O [cytosol] + Nickel [cytosol] => ADP [cytosol] + H+ [cytosol] + Phosphate [cytosol] + Nickel [periplasm]. Nickle (Ni+2) ABC transporter (periplasm) (EC 3.6.3.24), encoded by WP_045246022.1 or WP_045246585.1 or WP_045246906.1.
- Nickel [cytosol] + H+ [periplasm] => H+ [cytosol] + Nickel [periplasm]. Nickle (Ni+2) transport out via proton antiport (periplasm), encoded by RR49_RS13205.
- O2 [periplasm] <=> O2 [cytosol]. O2 transport via diffusion (periplasm), spontaneous (no gene).
- ATP [cytosol] + H2O [cytosol] + Phosphate [periplasm] => ADP [cytosol] + H+ [cytosol] + 2 Phosphate [cytosol]. Phosphate transport via ABC system (uptake, periplasm) (EC 3.6.3.27), encoded by pstC and pstA and WP_045247716.1 and pstS.
- ATP [cytosol] + H2O [cytosol] + Salmochelin-S4-Fe-III [periplasm] => ADP [cytosol] + H+ [cytosol] + Phosphate [cytosol] + Salmochelin-S4-Fe-III [cytosol]. Salmochelin S4 Fe III transport via ABC system periplasm, no gene assigned.
- Reduced FMN + 2 Salmochelin-S4-Fe-III => 2 Fe2+ + FMN + 2 H+ + 2 Salmochelin-S4 in the cytosol. Salmochelin S4 Fe III reduction Fe III unloading, no gene assigned.
- H+ [periplasm] + Salmochelin-S4 [periplasm] => H+ [cytosol] + Salmochelin-S4 [extracellular space]. Salmochelin S4 transport secretion periplasm, no gene assigned.
- ATP [cytosol] + Cadmium [cytosol] + H2O [cytosol] => ADP [cytosol] + H+ [cytosol] + Phosphate [cytosol] + Cadmium [periplasm]. Cadmium (Cd+2) ABC transporter (periplasm) (EC 3.6.3.46), encoded by WP_045246022.1 or WP_045246585.1 or WP_045246906.1.
- Cadmium [periplasm] => Cadmium [cytosol]. Cadmium (+2) transport in via permease (no H+), no gene assigned.
- Cadmium [cytosol] + H+ [periplasm] => H+ [cytosol] + Cadmium [periplasm]. Cadmium (Cd+2) transport out via proton antiport (periplasm), encoded by RR49_RS13205.
- ATP [cytosol] + Co2+ [cytosol] + H2O [cytosol] => ADP [cytosol] + H+ [cytosol] + Phosphate [cytosol] + Co2+ [periplasm]. Cobalt (Co+2) ABC transporter (periplasm), encoded by WP_045246022.1 or WP_045246585.1 or WP_045246906.1.
- ATP [cytosol] + H2O [cytosol] + Co2+ [periplasm] => ADP [cytosol] + Co2+ [cytosol] + H+ [cytosol] + Phosphate [cytosol]. Cobalt II transport via ABC system periplasm I, no gene assigned.
- Co2+ [cytosol] + H+ [periplasm] => H+ [cytosol] + Co2+ [periplasm]. Cobalt (Co+2) transport out via proton antiport (periplasm), encoded by RR49_RS13205.
- Co2+ [periplasm] => Co2+ [cytosol]. Cobalt transport in via permease (no H+), no gene assigned.
- Mn2+ [cytosol] + H+ [periplasm] => H+ [cytosol] + Mn2+ [periplasm]. Manganese (Mn+2) transport out via proton antiport (periplasm), encoded by RR49_RS13205.
- ATP [cytosol] + H2O [cytosol] + Mn2+ [periplasm] => ADP [cytosol] + H+ [cytosol] + Mn2+ [cytosol] + Phosphate [cytosol]. Manganese Mn2 transport via ABC system periplasm (EC 3.6.3.35), encoded by RR49_RS05300 and RR49_RS05310 and RR49_RS11255.
- ATP [cytosol] + H2O [cytosol] + Zinc [cytosol] => ADP [cytosol] + H+ [cytosol] + Phosphate [cytosol] + Zinc [periplasm]. Zinc (Zn+2) ABC transporter, efflux (periplasm) (EC 3.6.3.5), encoded by WP_045246022.1 or WP_045246585.1 or WP_045246906.1.
- ATP [cytosol] + H2O [cytosol] + Zinc [periplasm] => ADP [cytosol] + H+ [cytosol] + Phosphate [cytosol] + Zinc [cytosol]. Zinc (Zn+2) transport via ABC system (periplasm) (EC 3.6.3.5), encoded by RR49_RS05300 and RR49_RS05310 and RR49_RS11255.
- Zinc [cytosol] + H+ [periplasm] => H+ [cytosol] + Zinc [periplasm]. Zinc (Zn+2) transport out via proton antiport (periplasm), encoded by RR49_RS13205.

Genes: WP_045246022.1, WP_045246585.1, WP_045246906.1, RR49_RS13205, RR49_RS09455, RR49_RS05575, RR49_RS12550, WP_045247351.1, RR49_RS05300, RR49_RS05310, RR49_RS11255, WP_045248665.1, pstC, pstA, WP_045247716.1, pstS